1206722.4 (emmamglass/ProbioticsAndWomensHealth): Limonene and pinene degradation
Organism: Nocardia araoensis NBRC 100135
11 reactions and 45 genes.
The model file names no subsystems; reactions are grouped by the subsystem or pathway that their identifiers have in BiGG, VMH, KEGG or MetaCyc, so a group may be only a fragment of its pathway.
Gene identifiers with a prefix, such as nfr:ERS450000_03402, appear to be sequence matches in KEGG and can belong to other species.

reaction | equation | compartment | EC | gene rule | PMID
cis-2-Methyl-5-isopropylhexa-2,5-dienoyl-CoA hydro-lyase | cis-2-Methyl-5-isopropylhexa-2,5-dienoyl-CoA + H2O <-> 3-Hydroxy-2,6-dimethyl-5-methylene-heptanoyl-CoA | cytosol | 4.2.1.17 | nfr:ERS450000_03402 or nfa:NFA_5100 or noz:DMB37_11080 or noz:DMB37_08250 or nno:NONO_c40380 or nsl:BOX37_18305 or nfr:ERS450000_03754 or noz:DMB37_23085 or noz:DMB37_19370 or nfr:ERS450000_04545 or nfa:NFA_2860 or ncy:NOCYR_2331 or noz:DMB37_27000 or dbr:Deba_0530 or ncy:NOCYR_0541 or nod:FOH10_01020 or noz:DMB37_27015 or cwo:Cwoe_3837 or nfr:ERS450000_03436 | -
trans-2-Methyl-5-isopropylhexa-2,5-dienoyl-CoA hydro-lyase | trans-2-Methyl-5-isopropylhexa-2,5-dienoyl-CoA + H2O <-> 3-Hydroxy-2,6-dimethyl-5-methylene-heptanoyl-CoA | cytosol | 4.2.1.17 | nfr:ERS450000_03402 or nfa:NFA_5100 or noz:DMB37_11080 or noz:DMB37_08250 or nno:NONO_c40380 or nsl:BOX37_18305 or nfr:ERS450000_03754 or noz:DMB37_23085 or noz:DMB37_19370 or nfr:ERS450000_04545 or nfa:NFA_2860 or ncy:NOCYR_2331 or noz:DMB37_27000 or dbr:Deba_0530 or ncy:NOCYR_0541 or nod:FOH10_01020 or noz:DMB37_27015 or cwo:Cwoe_3837 or nfr:ERS450000_03436 | -
4-isopropenyl-7-methyloxepan-2-one lactonohydrolase | (4S,7R)-4-Isopropenyl-7-methyl-2-oxo-oxepanone + H2O -> (3S)-6-Hydroxy-3-isopropenyl-heptanoate + H+ | cytosol | 3.1.1.83 | noz:DMB37_29945 or nbr:O3I_035600 or lmoi:VV02_16325 or lmoi:VV02_08280 or brc:BCCGELA001_30945 or kphy:AOZ06_24390 or toy:FO059_13995 or slx:SLAV_32710 or nad:NCTC11293_04103 or hsw:Hsw_2878 | -
limonene,NADPH:oxygen oxidoreductase | (+)-Limonene + NADPH + O2 + H+ -> Limonene oxide + H2O + NADP | cytosol | 1.14.13.107 | sesp:BN6_21310 or sphj:BSL82_10485 or psea:WY02_18195 or pmob:HG718_00680 or phb:HYN04_12230 or pmad:BAY61_15565 or src:M271_44285 | -
(S)-limonene,NADH:oxygen oxidoreductase | Limonene + NADH + O2 + H+ -> (4S)-Limonene-1,2-epoxide + H2O + NAD | cytosol | 1.14.13.107 | sesp:BN6_21310 or sphj:BSL82_10485 or psea:WY02_18195 or pmob:HG718_00680 or phb:HYN04_12230 or pmad:BAY61_15565 or src:M271_44285 | -
Limonene 1,2-Monooxygenase | NADH + O2 + H+ + (+)-Limonene -> H2O + NAD + Limonene oxide | cytosol | 1.14.13.107 | sesp:BN6_21310 or sphj:BSL82_10485 or psea:WY02_18195 or pmob:HG718_00680 or phb:HYN04_12230 or pmad:BAY61_15565 or src:M271_44285 | -
(S)-limonene,NADPH:oxygen oxidoreductase | NADPH + O2 + H+ + Limonene -> H2O + NADP + (4S)-Limonene-1,2-epoxide | cytosol | 1.14.13.107 | sesp:BN6_21310 or sphj:BSL82_10485 or psea:WY02_18195 or pmob:HG718_00680 or phb:HYN04_12230 or pmad:BAY61_15565 or src:M271_44285 | -
limonene-1,2-epoxide hydrolase | (1R,2R,4S)-1-methyl-4-(prop-1-en-2-yl)cyclohexane-1,2-diol -> H2O + (4S)-Limonene-1,2-epoxide | cytosol | 3.3.2.8 | nah:F5544_38375 or noz:DMB37_10440 or nah:F5544_34150 | -
limonene-1,2-epoxide hydrolase | Limonene-1,2-diol -> Limonene oxide + H2O | cytosol | 3.3.2.8 | nah:F5544_38375 or noz:DMB37_10440 or nah:F5544_34150 | -
Perillyl-alcohol:NAD+ oxidoreductase | Perillyl alcohol + NAD <-> Perillaldehyde + NADH + H+ | cytosol | 1.1.1.144 | ag:AAC25032 | -
Aldehyde:NAD+ oxidoreductase | Perillaldehyde + H2O + NAD <-> Perillic acid + NADH + 2 H+ | cytosol | 1.2.1.3 | noz:DMB37_00275 or noz:DMB37_19735 or sfi:SFUL_1909 or noz:DMB37_26655 or sld:T261_0279 | -